Organism: Roseivivax halodurans JCM 10272. Proteins placed by automatic annotation (unreviewed entries).

Sub-pathway: sulfite from sulfate
Step 1 of 3: sulfate adenylyltransferase (EC 2.7.7.4); adenylyl-sulfate kinase (EC 2.7.1.25). Genes: cysC (OCH239_09480, X7ECC7)
  sulfate + ATP + H(+) = adenosine 5'-phosphosulfate + diphosphate [RHEA:18133]
  adenosine 5'-phosphosulfate + ATP = 3'-phosphoadenylyl sulfate + ADP + H(+) [RHEA:24152]

Pathway: hydrogen sulfide biosynthesis (sulfur metabolism) in Roseivivax halodurans JCM 10272.
